Phosphotransferase system (PTS) - Roseitalea porphyridii
KEGG pathway rpod02060
Organism: Roseitalea porphyridii (Prokaryotes > Bacteria > Alphaproteobacteria > Roseitalea)
Projected from a reference pathway through KEGG orthologs, so not all of it need apply to this organism.
Class: Environmental Information Processing > Membrane transport

Interactions and regulation (reference wiring, genes placed by orthology)
- E0E05_01480 [ptsH] activates E0E05_01485 [manXa] by phosphorylation.
- E0E05_01485 [manXa] is linked to D-Mannose 6-phosphate (relation type not given).
- D-Mannose is linked to E0E05_01485 [manXa] (relation type not given).
- Nitrogen is linked to ptsN (relation type not given).

Genes
- E0E05_01480: HPr family phosphocarrier protein [K02784]
- E0E05_01485: PTS sugar transporter subunit IIA [K02793; EC 2.7.1.191]
- ptsP (E0E05_15710): phosphoenolpyruvate--protein phosphotransferase [K08484; EC 2.7.3.9]
- ptsN (E0E05_02980): PTS IIA-like nitrogen-regulatory protein PtsN [K02806; EC 2.7.1.-]
